A KEGG organism pathway
Organism: Vulgatibacter incomptus (Prokaryotes > Bacteria > Myxococcota > Vulgatibacter)
Derived from the reference map by orthology, which does not show that the pathway is active here.

[Reactions]
Succinate semialdehyde => Succinate. Succinate semialdehyde + NAD+ + H2O <=> Succinate + NADH + H+ (R00713, EC 1.2.1.16). Catalysed by succinate-semialdehyde dehydrogenase / glutarate-semialdehyde dehydrogenase: AKJ08_1808, AKJ08_3009.
Succinate semialdehyde => Succinate. Succinate semialdehyde + NADP+ + H2O <=> Succinate + NADPH + H+ (R00714, EC 1.2.1.16, 1.2.1.79). Catalysed by succinate-semialdehyde dehydrogenase / glutarate-semialdehyde dehydrogenase: AKJ08_1808, AKJ08_3009.
L-Glutamate <=> Ammonia + 2-Oxoglutarate. L-Glutamate + NAD+ + H2O <=> 2-Oxoglutarate + Ammonia + NADH + H+ (R00243, EC 1.4.1.3). Catalysed by glutamate dehydrogenase (NAD(P)+): AKJ08_0380, AKJ08_1989.
L-Glutamate <=> Ammonia + 2-Oxoglutarate. L-Glutamate + NADP+ + H2O <=> 2-Oxoglutarate + Ammonia + NADPH + H+ (R00248, EC 1.4.1.3). Catalysed by glutamate dehydrogenase (NAD(P)+): AKJ08_0380, AKJ08_1989.
L-Glutamate => L-Glutamine. ATP + L-Glutamate + Ammonia <=> ADP + Orthophosphate + L-Glutamine (R00253, EC 6.3.1.2). Catalysed by glutamine synthetase: AKJ08_2274, AKJ08_3459.
L-Glutamine => Ammonia + L-Glutamate. L-Glutamine + H2O <=> L-Glutamate + Ammonia (R00256, EC 3.5.1.2, 6.3.5.5). Catalysed by carbamoyl-phosphate synthase large subunit: AKJ08_0879, AKJ08_1847; carbamoyl-phosphate synthase small subunit: AKJ08_1409, AKJ08_1848; phosphoribosylformylglycinamidine synthase subunit PurQ / glutaminase: AKJ08_0032.
L-Glutamine => Carbamoyl phosphate. 2 ATP + L-Glutamine + HCO3- + H2O <=> 2 ADP + Orthophosphate + L-Glutamate + Carbamoyl phosphate (R00575, EC 6.3.5.5). Catalysed by carbamoyl-phosphate synthase large subunit: AKJ08_0879, AKJ08_1847; carbamoyl-phosphate synthase small subunit: AKJ08_1409, AKJ08_1848.
L-Glutamine => D-Glucosamine 6-phosphate. L-Glutamine + D-Fructose 6-phosphate <=> L-Glutamate + D-Glucosamine 6-phosphate (R00768, EC 2.6.1.16). Catalysed by glutamine---fructose-6-phosphate transaminase (isomerizing): AKJ08_1046, AKJ08_2528.
L-Glutamine => 5-Phosphoribosylamine. 5-Phosphoribosylamine + Diphosphate + L-Glutamate <=> L-Glutamine + 5-Phospho-alpha-D-ribose 1-diphosphate + H2O (R01072, EC 2.4.2.14). Catalysed by amidophosphoribosyltransferase: AKJ08_0051.
(S)-1-Pyrroline-5-carboxylate <=> L-Glutamate. (S)-1-Pyrroline-5-carboxylate + NAD+ + 2 H2O <=> L-Glutamate + NADH + H+ (R00707, EC 1.2.1.88). Catalysed by 1-pyrroline-5-carboxylate dehydrogenase: AKJ08_0102.
(S)-1-Pyrroline-5-carboxylate <=> L-Glutamate. (S)-1-Pyrroline-5-carboxylate + NADP+ + 2 H2O <=> L-Glutamate + NADPH + H+ (R00708, EC 1.2.1.88). Catalysed by 1-pyrroline-5-carboxylate dehydrogenase: AKJ08_0102.
Pyruvate => L-Alanine. L-Alanine + NAD+ + H2O <=> Pyruvate + Ammonia + NADH + H+ (R00396, EC 1.4.1.1). Catalysed by alanine dehydrogenase: AKJ08_2054.
L-Aspartate <=> Oxaloacetate. L-Aspartate + 2-Oxoglutarate <=> Oxaloacetate + L-Glutamate (R00355, EC 2.6.1.1). Catalysed by aspartate aminotransferase: AKJ08_0876.
L-Aspartate => Oxaloacetate. L-Aspartate + H2O + Oxygen <=> Oxaloacetate + Ammonia + Hydrogen peroxide (R00357, EC 1.4.3.16). Catalysed by L-aspartate oxidase: AKJ08_1272.
L-Asparagine => L-Aspartate. L-Asparagine + H2O <=> L-Aspartate + Ammonia (R00485, EC 3.5.1.1). Catalysed by L-asparaginase: AKJ08_0392; L-asparaginase / beta-aspartyl-peptidase: AKJ08_2470.
L-Aspartate <=> L-Asparagine. ATP + L-Aspartate + L-Glutamine + H2O <=> AMP + Diphosphate + L-Asparagine + L-Glutamate (R00578, EC 6.3.5.4). Catalysed by asparagine synthase (glutamine-hydrolysing): AKJ08_0229, AKJ08_0242.
L-Aspartate => N6-(1,2-Dicarboxyethyl)-AMP. GTP + IMP + L-Aspartate <=> GDP + Orthophosphate + N6-(1,2-Dicarboxyethyl)-AMP (R01135, EC 6.3.4.4). Catalysed by adenylosuccinate synthase: AKJ08_0270.
N6-(1,2-Dicarboxyethyl)-AMP => Fumarate. N6-(1,2-Dicarboxyethyl)-AMP <=> Fumarate + AMP (R01083, EC 4.3.2.2). Catalysed by adenylosuccinate lyase: AKJ08_0424.
L-Aspartate => N-Carbamoyl-L-aspartate. Carbamoyl phosphate + L-Aspartate <=> Orthophosphate + N-Carbamoyl-L-aspartate (R01397, EC 2.1.3.2). Catalysed by aspartate carbamoyltransferase catalytic subunit: AKJ08_1411.
L-Aspartate => N-(L-Arginino)succinate. ATP + L-Citrulline + L-Aspartate <=> AMP + Diphosphate + N-(L-Arginino)succinate (R01954, EC 6.3.4.5). Catalysed by argininosuccinate synthase: AKJ08_0803.
N-(L-Arginino)succinate => Fumarate. N-(L-Arginino)succinate <=> Fumarate + L-Arginine (R01086, EC 4.3.2.1). Catalysed by argininosuccinate lyase: AKJ08_0804.

This pathway is Alanine, aspartate and glutamate metabolism - Vulgatibacter incomptus.
KEGG pathway vin00250
Class: Metabolism > Amino acid metabolism
